XMP biosynthesis via de novo pathway in Laodelphax striatellus

Class: Purine metabolism. Proteins placed by automatic annotation (unreviewed entries).

Sub-pathway: XMP from IMP
Step 1 of 1: IMP dehydrogenase (EC 1.1.1.205). Genes: LSTR_LSTR009802 (A0A482XQ57)
  IMP + NAD(+) + H2O = XMP + NADH + H(+) [RHEA:11708]
